Abscisic acid (ABA) mediated signaling

Organism: Echinochloa crus-galli
Source: Plant Reactome R-ECG-3899351; GO: abscisic acid-activated signaling pathway (GO:0009738)

Inferred computationally, by protein orthology, from the curated rice pathway; names of forms and residue numbers follow that pathway's proteins.

Part of: ABA biosynthesis and mediated signaling; Response to Drought; HSFA7/ HSFA6B-regulatory network-induced by drought and ABA.; Response to salinity

Steps (the source gives no order; links and order are inferred where one step's product is used by another):

Step 1: SnRK2 + ATP => phospho-SnRK2 + ADP
ATP + Homologues of SnRK2-like -> ADP + Homologues of phospho-SnRK2 like
Takes place in: cytosol
Catalyst: Homologues of SnRK2-like, protein kinase activity
Where:
  Homologues of SnRK2-like = any of scaffold57.126, scaffold76.214
  Homologues of phospho-SnRK2 like = any of phospho-scaffold57.126, phospho-scaffold76.214
  phospho-scaffold57.126: with phosphorylated residue
  phospho-scaffold76.214: with phosphorylated residue
Next: step 3

Step 2: CPK6-like + 6 Ca++ -> activated CPK6-like
4 Ca2+ + Homologues of CPK6 like -> Activated CPK6 like
Takes place in: cytosol
Negative regulators: PP2C
Where:
  Homologues of CPK6 like = any of scaffold94.261, scaffold14.181, scaffold49.258
  Activated CPK6 like = complex of 4 Ca2+, Homologues of CPK6 like
  PP2C = any of Homologues of PP2C-30, Homologues of PP2C-like
  Homologues of PP2C-30 = any of scaffold13.25, scaffold140.195, scaffold40.231
  Homologues of PP2C-like = any of scaffold403.32, scaffold80.121, scaffold135.109
Next: step 3

Step 3: SLAC1-like + ATP => phospho-SLAC1-like + ATP
ATP [cytosol] + Homologues of SLAC1-like [plasma membrane] -> ADP [cytosol] + Homologues of phospho-SLAC1-like [plasma membrane]
Catalyst: Homologues of phospho-SnRK2 like [cytosol], protein kinase activity
Activators (+): Activated CPK6 like [cytosol]
Where:
  Homologues of SLAC1-like = any of scaffold94.197, scaffold14.118, scaffold49.315
  Homologues of phospho-SLAC1-like = any of phospho-scaffold94.197, phospho-scaffold14.118, phospho-scaffold49.315
  phospho-scaffold94.197: with phosphorylated residue
  phospho-scaffold14.118: with phosphorylated residue
  phospho-scaffold49.315: with phosphorylated residue

Step 4: PP2C and SAPK8 form an PP2C:SAPK8 complex
PP2C + Homologues of SnRK2-like -> PP2C:SnRK2 heterodimer
Takes place in: cytosol
Where:
  PP2C:SnRK2 heterodimer = complex of PP2C, Homologues of SnRK2-like

Step 5: KAT1-like + ATP -> phospho-KAT1-like + ADP
Homologues of KAT1 like [plasma membrane] + ATP [cytosol] -> ADP [cytosol] + Homologues of phospho KAT1 like [plasma membrane]
Where:
  Homologues of KAT1 like = any of scaffold6.449, scaffold42.101, scaffold51.259
  Homologues of phospho KAT1 like = any of phospho-scaffold6.449, phospho-scaffold42.101, phospho-scaffold51.259
  phospho-scaffold6.449: with phosphorylated residue
  phospho-scaffold42.101: with phosphorylated residue
  phospho-scaffold51.259: with phosphorylated residue

Participating genes (17): scaffold13.25, scaffold135.109, scaffold14.118, scaffold14.181, scaffold140.195, scaffold40.231, scaffold403.32, scaffold42.101, scaffold49.258, scaffold49.315, scaffold51.259, scaffold57.126, scaffold6.449, scaffold76.214, scaffold80.121, scaffold94.197, scaffold94.261